MapMan bin: Secondary metabolism > terpenoids > carotenoid biosynthesis > apocarotenoids > class-CCD1 carotenoid cleavage dioxygenase
Species: Aegilops tauschii
Database: MapMan bin assignment (PLAZA 5.0)
Identifier: 9.1.6.3.1
Parent bin: Secondary metabolism > terpenoids > carotenoid biosynthesis > apocarotenoids

Genes assigned to this bin (2):
- AET5Gv20004200
- AET5Gv20006400
